Purine nucleoside salvage in Legionella londiniensis

Class: Purine metabolism. Proteins placed by automatic annotation (unreviewed entries).

Other members. Genes: xapA (Llon_0551, A0A0W0VQX1)
